EMBL GEMs Flavobacterium indicum GPTSA100 9 DSM 17447: Glycine, serine, alanine, and threonine metabolism
Organism: Flavobacterium indicum GPTSA100 9 DSM 17447
3 reactions and 2 genes.
The model file names no subsystems; reactions are grouped by the subsystem or pathway that their identifiers have in BiGG, VMH, KEGG or MetaCyc, so a group may be only a fragment of its pathway.

reaction | equation | compartment | EC | gene rule | PMID
GLYATi: Glycine C acetyltransferase  irreversible | L-2-Amino-3-oxobutanoate + CoA => Acetyl-CoA + Glycine | cytosol | 2.3.1.37 | WP_014389706.1 | -
THRA2i: L-allo-Threonine Aldolase | L-Allo-threonine => Acetaldehyde + Glycine | cytosol | 4.1.2.5 | WP_014388225.1 | -
THRAi: Threonine aldolase | L-Threonine => Acetaldehyde + Glycine | cytosol | 4.1.2.5 | WP_014388225.1 | -